A KEGG organism pathway
Organism: Paraburkholderia xenovorans LB400 (Prokaryotes > Bacteria > Betaproteobacteria > Paraburkholderia)
Projected from a reference pathway through KEGG orthologs, so not all of it need apply to this organism.

Reaction sequence 1
1) D-Fructose 6-phosphate => D-Glucosamine 6-phosphate. L-Glutamine + D-Fructose 6-phosphate <=> L-Glutamate + D-Glucosamine 6-phosphate (R00768, EC 2.6.1.16). Catalysed by glutamine---fructose-6-phosphate transaminase (isomerizing): Bxe_A0208, Bxe_A4154.
2) D-Glucosamine 6-phosphate <=> alpha-D-Glucosamine 1-phosphate. alpha-D-Glucosamine 1-phosphate <=> D-Glucosamine 6-phosphate (R02060, EC 5.4.2.10). Catalysed by phosphoglucosamine mutase: Bxe_A1264.
3) alpha-D-Glucosamine 1-phosphate => N-Acetyl-alpha-D-glucosamine 1-phosphate. Acetyl-CoA + alpha-D-Glucosamine 1-phosphate <=> CoA + N-Acetyl-alpha-D-glucosamine 1-phosphate (R05332, EC 2.3.1.157). Catalysed by bifunctional UDP-N-acetylglucosamine pyrophosphorylase / glucosamine-1-phosphate N-acetyltransferase: Bxe_A0207.
4) N-Acetyl-alpha-D-glucosamine 1-phosphate => UDP-N-acetyl-alpha-D-glucosamine. UTP + N-Acetyl-alpha-D-glucosamine 1-phosphate <=> Diphosphate + UDP-N-acetyl-alpha-D-glucosamine (R00416, EC 2.7.7.23). Catalysed by bifunctional UDP-N-acetylglucosamine pyrophosphorylase / glucosamine-1-phosphate N-acetyltransferase: Bxe_A0207.
5) UDP-N-acetyl-alpha-D-glucosamine => UDP-N-acetyl-3-(1-carboxyvinyl)-D-glucosamine. Phosphoenolpyruvate + UDP-N-acetyl-alpha-D-glucosamine <=> UDP-N-acetyl-3-(1-carboxyvinyl)-D-glucosamine + Orthophosphate (R00660, EC 2.5.1.7). Catalysed by UDP-N-acetylglucosamine 1-carboxyvinyltransferase: Bxe_A0396.
6) UDP-N-acetyl-3-(1-carboxyvinyl)-D-glucosamine => UDP-N-acetylmuramate. UDP-N-acetylmuramate + NAD+ <=> UDP-N-acetyl-3-(1-carboxyvinyl)-D-glucosamine + NADH + H+ (R03191, EC 1.3.1.98). Catalysed by UDP-N-acetylmuramate dehydrogenase: Bxe_A0755. Alternatively: UDP-N-acetylmuramate + NADP+ <=> UDP-N-acetyl-3-(1-carboxyvinyl)-D-glucosamine + NADPH + H+ (R03192, EC 1.3.1.98). Catalysed by UDP-N-acetylmuramate dehydrogenase: Bxe_A0755.

Reaction sequence 2
1) alpha-D-Glucose => alpha-D-Glucose 6-phosphate. ATP + alpha-D-Glucose <=> ADP + alpha-D-Glucose 6-phosphate (R01786, EC 2.7.1.2). Catalysed by glucokinase: Bxe_A3454. Alternatively: Polyphosphate + alpha-D-Glucose <=> Polyphosphate + alpha-D-Glucose 6-phosphate (R02189, EC 2.7.1.63). Catalysed by polyphosphate glucokinase: Bxe_B0216.
2) alpha-D-Glucose 6-phosphate <=> D-Glucose 1-phosphate. D-Glucose 1-phosphate <=> alpha-D-Glucose 6-phosphate (R00959, EC 5.4.2.2). Catalysed by phosphoglucomutase: Bxe_B1518, Bxe_C0545; phosphomannomutase / phosphoglucomutase: Bxe_A3701.
3) D-Glucose 1-phosphate <=> UDP-glucose. UTP + D-Glucose 1-phosphate <=> Diphosphate + UDP-glucose (R00289, EC 2.7.7.9). Catalysed by UTP--glucose-1-phosphate uridylyltransferase: Bxe_A1334, Bxe_A2225, Bxe_B1737, Bxe_C1095.

Reaction sequence 3
1) 1,6-Anhydro-N-acetyl-beta-muramate => N-Acetylmuramic acid 6-phosphate. ATP + 1,6-Anhydro-N-acetyl-beta-muramate + H2O <=> ADP + N-Acetylmuramic acid 6-phosphate (R12755, EC 2.7.1.170). Catalysed by anhydro-N-acetylmuramic acid kinase: Bxe_A0610.
2) N-Acetylmuramic acid 6-phosphate => N-Acetylmuramate. N-Acetylmuramic acid 6-phosphate + H2O <=> N-Acetylmuramate + Orthophosphate (R11785, EC 3.1.3.105). Catalysed by N-acetyl-D-muramate 6-phosphate phosphatase: Bxe_A0971.
3) N-Acetylmuramate => N-Acetylmuramic acid alpha-1-phosphate. N-Acetylmuramate + ATP <=> N-Acetylmuramic acid alpha-1-phosphate + ADP (R11024, EC 2.7.1.221). Catalysed by N-acetylmuramate 1-kinase: Bxe_A4025.
4) N-Acetylmuramic acid alpha-1-phosphate => UDP-N-acetylmuramate. N-Acetylmuramic acid alpha-1-phosphate + UTP <=> UDP-N-acetylmuramate + Diphosphate (R11025, EC 2.7.7.99). Catalysed by N-acetyl-alpha-D-muramate 1-phosphate uridylyltransferase: Bxe_A4026.

Reaction sequence 4
1) D-Fructose 6-phosphate <=> D-Mannose 6-phosphate. D-Mannose 6-phosphate <=> D-Fructose 6-phosphate (R00772, EC 5.3.1.8). Catalysed by mannose-1-phosphate guanylyltransferase / mannose-6-phosphate isomerase: Bxe_A2248, Bxe_A2514, Bxe_A3867, Bxe_B1730, Bxe_C1090.
2) D-Mannose 6-phosphate <=> D-Mannose 1-phosphate (R01818, EC 5.4.2.8). Catalysed by phosphomannomutase / phosphoglucomutase: Bxe_A3701.
3) D-Mannose 1-phosphate <=> GDP-mannose. GTP + D-Mannose 1-phosphate <=> Diphosphate + GDP-mannose (R00885, EC 2.7.7.13). Catalysed by mannose-1-phosphate guanylyltransferase / mannose-6-phosphate isomerase: Bxe_A2248, Bxe_A2514, Bxe_A3867, Bxe_B1730, Bxe_C1090.

Further reactions
* UDP-glucose => UDP-glucuronate. UDP-glucose + H2O + 2 NAD+ <=> UDP-glucuronate + 2 NADH + 2 H+ (R00286, EC 1.1.1.22). Catalysed by UDPglucose 6-dehydrogenase: Bxe_A0986, Bxe_A2245, Bxe_C1072.
* UDP-glucose <=> UDP-alpha-D-galactose (R00291, EC 5.1.3.2). Catalysed by UDP-glucose 4-epimerase: Bxe_A3705.
* UDP-N-acetyl-alpha-D-glucosamine <=> UDP-N-acetyl-D-mannosamine (R00420, EC 5.1.3.14). Catalysed by UDP-N-acetylglucosamine 2-epimerase (non-hydrolysing): Bxe_A3733, Bxe_B0648.
* Chitin => N-Acetyl-D-glucosamine. Chitin + H2O <=> N-Acetyl-D-glucosamine + Chitin (R01206, EC 3.2.1.14). Catalysed by chitinase: Bxe_A3196.
* N-Acetyl-D-glucosamine 6-phosphate => D-Glucosamine 6-phosphate. N-Acetyl-D-glucosamine 6-phosphate + H2O <=> D-Glucosamine 6-phosphate + Acetate (R02059, EC 3.5.1.25). Catalysed by N-acetylglucosamine-6-phosphate deacetylase: Bxe_A4155.
* N-Acetyl-D-glucosamine => N-Acetyl-D-glucosamine 6-phosphate. Protein N(pi)-phospho-L-histidine + N-Acetyl-D-glucosamine <=> Protein histidine + N-Acetyl-D-glucosamine 6-phosphate (R05199, EC 2.7.1.193). Catalysed by N-acetylglucosamine PTS system EIICBA or EIICB component: Bxe_A4152.
* N-Acetyl-D-glucosamine => N-Acetyl-alpha-D-glucosamine 1-phosphate. N-Acetyl-D-glucosamine + ATP <=> N-Acetyl-alpha-D-glucosamine 1-phosphate + ADP (R08968, EC 2.7.1.162, 2.7.1.-). Catalysed by N-acetylmuramate 1-kinase: Bxe_A4025.
* D-Glucosamine => D-Glucosamine 6-phosphate. ATP + D-Glucosamine <=> ADP + D-Glucosamine 6-phosphate (R01961, EC 2.7.1.8). Catalysed by glucosamine kinase: Bxe_A0107.
* Chitin => Chitobiose. Chitin + H2O <=> Chitobiose + Chitin (R02334, EC 3.2.1.14). Catalysed by chitinase: Bxe_A3196.
* Chitobiose => N-Acetyl-D-glucosamine. Chitobiose + H2O <=> 2 N-Acetyl-D-glucosamine (R00022, EC 3.2.1.52). Catalysed by beta-N-acetylhexosaminidase: Bxe_A1090.
* alpha-D-Glucose 6-phosphate <=> beta-D-Fructose 6-phosphate (R02740, EC 5.3.1.9). Catalysed by glucose-6-phosphate isomerase: Bxe_A2287.
* alpha-D-Glucose 6-phosphate <=> D-Fructose 6-phosphate (R13199, EC 5.3.1.9). Catalysed by glucose-6-phosphate isomerase: Bxe_A2287.
* D-Glucose 1-phosphate <=> ADP-glucose. ATP + D-Glucose 1-phosphate <=> Diphosphate + ADP-glucose (R00948, EC 2.7.7.27). Catalysed by glucose-1-phosphate adenylyltransferase: Bxe_A2934.
* D-Glucose 1-phosphate => dTDP-glucose. dTTP + D-Glucose 1-phosphate <=> Diphosphate + dTDP-glucose (R02328, EC 2.7.7.24). Catalysed by glucose-1-phosphate thymidylyltransferase: Bxe_A3726, Bxe_A3801, Bxe_B1715.
* D-Mannose => D-Mannose 6-phosphate. Protein N(pi)-phospho-L-histidine + D-Mannose <=> Protein histidine + D-Mannose 6-phosphate (R02630, EC 2.7.1.191). Catalysed by mannose PTS system EIIA component: Bxe_A4186.
* D-Fructose => D-Fructose 6-phosphate. ATP + D-Fructose <=> ADP + D-Fructose 6-phosphate (R00760, EC 2.7.1.4). Catalysed by fructokinase: Bxe_A4286.

Compounds on the reference map, across all species
UDP-glucose; D-Glucose; UDP-N-acetyl-alpha-D-glucosamine; UDP-alpha-D-galactose; D-Fructose 6-phosphate; D-Fructose; GDP-mannose; D-Glucose 1-phosphate; N-Acetyl-D-glucosamine; D-Mannose; UDP-glucuronate; D-Xylose; UDP-D-xylose; D-Glucuronate; UDP-N-acetyl-D-galactosamine; D-Arabinose; L-Arabinose; alpha-D-Glucose; D-Mannose 6-phosphate; GDP-L-fucose; D-Glucosamine; D-Galacturonate; D-Glucosamine 6-phosphate; N-Acetyl-D-glucosamine 6-phosphate; GDP-glucose; alpha-D-Galactose 1-phosphate; Chitin; ADP-glucose; CDP-glucose; UDP-D-galacturonate; D-Mannose 1-phosphate; N-Acetyl-D-mannosamine; alpha-D-Glucose 6-phosphate; Pectin; Chitosan; dTDP-glucose; UDP-L-arabinose; GDP-D-mannuronate; alpha-D-Galactose; L-Fucose; UDP-N-acetylmuramate; N-Acetyl-D-galactosamine; UDP-N-acetyl-D-mannosamine; UDP-apiose; Chitobiose; D-Galactosamine; GDP-L-galactose; 1,4-beta-D-Xylan; Arabinan; N-Acetylmuramate; L-Fucose 1-phosphate; UDP-alpha-D-galactofuranose; alpha-D-Xylose 1-phosphate; beta-L-Arabinose 1-phosphate; 1-Phospho-alpha-D-galacturonate; N-Acetyl-D-mannosamine 6-phosphate; N-Acetyl-alpha-D-glucosamine 1-phosphate; UDP-N-acetyl-3-(1-carboxyvinyl)-D-glucosamine; D-Glucuronate 1-phosphate; D-Glucosaminide; alpha-D-Glucosamine 1-phosphate; N-Acetyl-D-galactosamine 6-phosphate; D-Galactosamine 6-phosphate; UDP-6-sulfoquinovose; GDP-L-gulose; alpha-D-Arabinopyranose 1-phosphate; N-Acetylmuramic acid 6-phosphate; GDP-D-arabinopyranose; N-Acetyl-alpha-D-galactosamine 1-phosphate; UDP-L-arabinofuranose; 1,6-Anhydro-N-acetyl-beta-muramate; N-Acetylmuramic acid alpha-1-phosphate; alpha-D-Galactosamine 1-phosphate

This pathway is Amino sugar and nucleotide sugar metabolism - Paraburkholderia xenovorans LB400.
KEGG pathway bxe00520
Class: Metabolism > Glycan biosynthesis and metabolism

Modules complete in this genome
* UDP-Glc biosynthesis, Glc => UDP-Glc (M00549)
* UDP-GlcNAc biosynthesis, prokaryotes, Fru-6P => UDP-GlcNAc (M00909)
* UDP-MurNAc biosynthesis, Fru-6P => UDP-MurNAc (M00995)
* UDP-MurNAc biosynthesis, anhMurNAc => UDP-MurNAc (M00996)
* GDP-Man biosynthesis, Fru-6P => GDP-Man (M01000)

Related pathways
* Glycolysis / Gluconeogenesis; Pentose and glucuronate interconversions; Fructose and mannose metabolism; Galactose metabolism; Ascorbate and aldarate metabolism; Starch and sucrose metabolism; Streptomycin biosynthesis; Polyketide sugar unit biosynthesis; Acarbose and validamycin biosynthesis; Lipopolysaccharide biosynthesis; Biosynthesis of various nucleotide sugars; Peptidoglycan biosynthesis
